# LPERR08G12790 targets (part 3 of 3)

Organism: Leersia perrieri
Source: PlantRegMap
Method: promoter scan with the factor's binding motif, no further support

Genes with the motif in their promoter, continued:
LPERR11G12410, LPERR01G14140, LPERR03G21280, EPlLPEG00000001912, LPERR02G04730, LPERR08G04840, LPERR07G23140, LPERR09G07810, LPERR11G06300, LPERR09G15910, LPERR10G00680, LPERR07G15720, LPERR10G07100, LPERR07G09040, LPERR04G01510, LPERR06G17160, LPERR03G28910, LPERR09G03730, PURA, LPERR09G14030, LPERR07G05690, LPERR04G23300, LPERR04G18640, LPERR11G03400, LPERR11G17470,
LPERR01G38210, LPERR03G00730, LPERR06G06960, LPERR01G04360, LPERR07G06740, LPERR09G03750, LPERR06G04800, LPERR01G01750, LPERR08G04540, LPERR11G08870, LPERR04G26350, LPERR01G39290, LPERR11G17320, LPERR02G27690, LPERR12G12450, LPERR05G10420, LPERR07G06680, LPERR03G02650, LPERR09G07880, LPERR11G01510, LPERR01G10280, LPERR07G12160, LPERR11G13510, LPERR11G16470, LPERR01G34620,
LPERR04G04650, LPERR01G01990, LPERR12G16880, LPERR02G06460, LPERR03G33260, LPERR03G25220, LPERR01G35520, LPERR11G13040, LPERR01G10040, LPERR11G18060, LPERR01G07960, LPERR08G18440, LPERR04G17440, LPERR01G29770, LPERR03G00420, LPERR01G11650, LPERR02G10270, LPERR10G07420, LPERR01G15320, LPERR06G01570, LPERR03G29290, LPERR03G22330, LPERR02G12400, LPERR05G21330, LPERR07G22010,
LPERR02G25910, LPERR03G13280, LPERR12G10480, LPERR03G34480, LPERR02G29630, LPERR11G05340, LPERR02G02990, LPERR09G15440, LPERR01G09220, LPERR02G24240, LPERR08G15770, LPERR04G01190, LPERR05G00800, LPERR06G08120, LPERR05G13530, LPERR02G30390, LPERR02G29740, LPERR11G10750, LPERR08G03350, LPERR11G06090, LPERR07G19350, LPERR06G18470, LPERR08G14350, LPERR03G06170, LPERR03G15810,
LPERR09G08380, LPERR08G03060, LPERR04G19010, LPERR07G14860, LPERR12G01690, LPERR08G19460, LPERR01G27610, LPERR05G21250, LPERR11G08930, LPERR07G21700, LPERR02G25450, LPERR03G30900, LPERR06G20690, LPERR04G19040, LPERR01G30740, LPERR08G04760, LPERR02G12910, LPERR07G17030, LPERR12G13460, LPERR01G00340, LPERR06G16800, LPERR10G11400, LPERR10G03920, LPERR09G16390, LPERR02G15820,
LPERR11G02820, LPERR11G16600, LPERR03G30140, LPERR08G11430, LPERR08G15430, LPERR07G02360, LPERR03G27190, LPERR12G04880, LPERR01G15430, LPERR08G12580, LPERR06G01630, LPERR08G03480, LPERR03G18550, LPERR01G00510, LPERR04G13380, LPERR08G09030, LPERR08G04370, LPERR03G21290, LPERR11G12520, LPERR01G32600, LPERR07G06350, LPERR08G11640, LPERR09G03110, LPERR07G20900, LPERR12G04330,
LPERR11G17030, LPERR09G07190, LPERR08G02550, LPERR01G30910, LPERR01G01380, LPERR11G11190, LPERR07G14810, LPERR03G27370, LPERR02G06620, LPERR02G11240, LPERR01G26620, LPERR08G03570, LPERR05G21860, LPERR06G02990, LPERR12G02040, LPERR11G07830, LPERR10G10140, LPERR05G04100, LPERR06G13640, LPERR12G07910, LPERR02G11340, LPERR04G20090, LPERR12G01760, LPERR11G11950, LPERR05G15520,
LPERR02G05050, LPERR07G22340, LPERR10G11880, LPERR05G18890, LPERR08G08320, LPERR08G15190, LPERR11G06730, LPERR10G06320, LPERR04G10550, LPERR01G06710, LPERR01G37190, LPERR07G05910, LPERR01G38020, LPERR01G36790, LPERR05G18500, LPERR01G02160, LPERR01G11770, LPERR01G20530, LPERR06G02780, LPERR01G07990, LPERR05G05890, LPERR11G04620, LPERR02G07820, LPERR07G18700, LPERR08G01360,
LPERR02G18460, LPERR05G03830, LPERR09G00570, LPERR09G16090, LPERR02G31440, LPERR11G03750, LPERR07G24030, LPERR01G06800, LPERR02G14810, LPERR02G11620, LPERR10G03630, LPERR11G11820, LPERR12G07180, LPERR06G05670, LPERR06G11130, GATA, LPERR02G30280, LPERR08G15640, LPERR05G06380, LPERR02G21610, LPERR03G35060, LPERR05G17040, LPERR07G08110, LPERR03G17090, LPERR11G07600,
LPERR01G06300, LPERR08G14820, LPERR02G13180, EPlLPEG00000001563, LPERR03G18890, LPERR04G24980, LPERR01G17090, LPERR01G08110, LPERR04G07710, LPERR01G28700, LPERR01G26010, LPERR04G06770, LPERR08G02200, LPERR02G27640, LPERR09G07040, LPERR06G13730, LPERR07G13850, LPERR04G06890, LPERR05G10150, LPERR03G08930, LPERR01G29690, LPERR08G00240, LPERR11G08800, LPERR04G02890, LPERR10G08200,
LPERR09G11800, LPERR03G26680, LPERR10G11730, LPERR03G32630, LPERR03G14210, LPERR01G34290, LPERR12G12990, LPERR03G26340, LPERR07G21110, LPERR04G17150, LPERR09G08050, LPERR02G28110, LPERR06G11660, LPERR06G05390, LPERR04G22330, LPERR05G07810, LPERR10G07660, LPERR05G17150, LPERR04G23050, LPERR03G29440, LPERR11G06500, LPERR08G06520, LPERR08G16710, LPERR04G09800, LPERR01G35550,
LPERR12G13840, LPERR12G05100, LPERR02G00740, LPERR11G16800, LPERR01G04560, LPERR04G17280, LPERR05G01530, LPERR04G26310, LPERR03G29940, LPERR02G14970, LPERR01G24810, LPERR10G07040, LPERR05G05880, LPERR05G17430, LPERR02G30980, LPERR07G18360, LPERR03G17520, LPERR01G16130, LPERR04G18180, LPERR04G05570, LPERR08G09740, LPERR11G07970, LPERR08G18070, LPERR02G25420, LPERR09G06090,
LPERR03G08790, LPERR08G11830, LPERR05G09880, LPERR04G06450, LPERR02G01810, LPERR01G05000, LPERR09G05870, LPERR05G23600, LPERR12G06270, LPERR10G11990, LPERR01G39090, LPERR11G02230, LPERR03G06500, LPERR07G16060, LPERR04G12160, LPERR12G10020, LPERR11G13010, LPERR04G08880, LPERR03G05620, LPERR03G21910, LPERR12G15610, LPERR10G01460, LPERR05G08940, LPERR05G12170, LPERR01G35110,
LPERR03G34150, LPERR07G10390, LPERR01G37610, LPERR03G25520, LPERR11G08890, LPERR11G06270, LPERR11G12990, LPERR01G10830, LPERR07G02890, LPERR03G19240, LPERR02G30090, LPERR05G06870, LPERR03G21050, LPERR09G09080, LPERR11G11420, LPERR03G20210, LPERR02G05020, LPERR02G16280, LPERR08G12670, LPERR01G33720, LPERR07G15120, LPERR10G03360, LPERR06G14400, LPERR02G25900, LPERR03G26780,
LPERR10G01290, LPERR07G01650, LPERR01G01730, LPERR03G28400, LPERR04G16620, LPERR05G12550, LPERR06G21240, LPERR02G29240, LPERR06G12260, LPERR09G00240, LPERR10G09560, LPERR12G03430, LPERR01G11880, LPERR11G02740, LPERR06G01160, LPERR06G10660, LPERR05G19700, LPERR09G14530, LPERR07G20140, LPERR05G04830, LPERR04G08180, LPERR02G00490, LPERR01G00120, LPERR03G04290, LPERR01G21270,
LPERR06G02710, LPERR01G15890, LPERR03G03620, LPERR07G06880, LPERR01G07170, LPERR08G03670, LPERR01G16890, LPERR06G11980, LPERR04G25730, LPERR10G10950, LPERR11G03160, LPERR08G08310, LPERR01G28520, LPERR11G16570, LPERR12G11570, LPERR07G23870, LPERR04G21660, LPERR04G21570, LPERR10G06780, LPERR05G01680, LPERR03G15510, LPERR10G11540, LPERR07G01750, EPlLPEG00000001598, LPERR09G04900,
LPERR06G02500, LPERR01G02650, LPERR01G08320, LPERR07G21150, LPERR08G03890, LPERR08G01080, LPERR07G13680, LPERR08G10830, LPERR10G04550, LPERR08G00580, LPERR11G00780, LPERR07G01660, LPERR06G22500, LPERR03G25070, LPERR04G22940, LPERR02G00690, LPERR03G27640, LPERR08G04960, LPERR05G05920, LPERR07G07050, LPERR02G28540, LPERR06G05700, LPERR04G13140, LPERR05G19670, LPERR01G28140,
LPERR01G32740, LPERR12G14270, LPERR06G09860, LPERR05G18920, LPERR04G12960, LPERR03G02280, LPERR06G03370, LPERR07G02010, LPERR07G19330, LPERR10G08420, LPERR03G19180, LPERR08G03170, LPERR03G34360, LPERR06G05710, LPERR09G11720, LPERR04G09750, LPERR01G07400, LPERR03G04000, LPERR01G30070, LPERR11G05590, LPERR02G20130, LPERR08G06610, LPERR03G04560, LPERR05G12730, LPERR10G07430,
LPERR07G10140, LPERR11G17450, LPERR03G32800, LPERR01G31810, LPERR01G15650, LPERR03G32730, LPERR01G16860, LPERR11G00480, LPERR05G00680, LPERR01G34590, LPERR11G10480, LPERR11G18530, LPERR11G07220, LPERR03G05870, LPERR06G03150, LPERR06G21720, LPERR10G04820, LPERR01G23220, LPERR07G18780, LPERR08G20130, LPERR08G01890, LPERR07G23940, LPERR06G18090, LPERR10G06510, LPERR08G19300,
LPERR04G25580, LPERR01G18430, LPERR04G09650, LPERR03G05040, EPlLPEG00000001354, LPERR01G25070, LPERR08G03360, LPERR05G07380, LPERR03G04440, LPERR07G05500, LPERR07G08360, LPERR01G06050, LPERR07G09660, LPERR02G09100, LPERR01G19880, LPERR09G13860, LPERR06G02840, LPERR02G05770, LPERR02G11370, LPERR03G18560, LPERR01G07710, LPERR03G25130, LPERR04G02060, LPERR08G07650, LPERR02G19240,
LPERR07G08140, LPERR03G18090, LPERR07G20930, LPERR09G02230, LPERR02G17400, LPERR05G12990, LPERR02G09300, LPERR02G06040, LPERR07G10050, LPERR02G05650, LPERR07G24200, LPERR09G14460, LPERR04G25150, LPERR08G08030, LPERR01G08420, LPERR08G17240, LPERR06G22340, LPERR02G27960, LPERR03G33120, LPERR02G17050, LPERR06G03290, LPERR11G17530, LPERR01G04960, LPERR01G06240, LPERR02G08590,
LPERR10G06080, LPERR01G13460, LPERR08G01060, LPERR11G19000, LPERR10G02450, LPERR01G36900, LPERR12G09880, LPERR04G06990, LPERR02G17010, LPERR08G20470, LPERR03G05370, LPERR01G31020, LPERR04G12680, LPERR06G00500, LPERR04G10810, LPERR10G08970, LPERR05G19240, LPERR11G18230, LPERR10G14270, EPlLPEG00000001328, LPERR01G05350, LPERR04G12970, LPERR05G07070, LPERR01G22710, LPERR03G35260,
LPERR02G05790, LPERR01G23530, LPERR04G19840, LPERR06G12850, LPERR09G15940, LPERR06G03320, LPERR06G18270, LPERR12G16460, LPERR06G14010, LPERR02G15860, LPERR08G13190, LPERR04G14940, LPERR12G08060, LPERR04G24760, LPERR04G05470, LPERR04G01970, LPERR06G17000, LPERR08G16060, LPERR02G23030, LPERR05G16620, LPERR10G13480, LPERR01G02080, LPERR01G22860, LPERR08G14750, LPERR06G12410,
LPERR11G17390, LPERR12G16400, LPERR06G02510, LPERR08G17940, LPERR04G12400, LPERR07G05600, LPERR08G14210, LPERR07G03570, LPERR05G09400, LPERR09G13710, LPERR08G07290, LPERR01G23580, LPERR04G12860, LPERR10G03520, LPERR04G01470, LPERR02G13680, LPERR10G10280, LPERR02G11030, LPERR07G11500, LPERR01G21650, LPERR12G07480, LPERR08G06280, LPERR11G11500, LPERR10G01270, LPERR08G16840,
LPERR03G31050, LPERR05G06980, LPERR04G07100, LPERR04G03520, LPERR06G17990, LPERR03G20830, LPERR09G00400, LPERR02G22740, LPERR05G20820, LPERR02G31380, LPERR01G23620, LPERR03G15950, LPERR09G07800, LPERR10G08020, LPERR12G04160, LPERR08G14570, LPERR05G09500, LPERR02G24210, LPERR03G07860, LPERR12G02580, LPERR07G22160, LPERR06G07700, LPERR04G24330, LPERR11G15270, LPERR07G00390,
EPlLPEG00000001978, LPERR01G17740, EPlLPEG00000001365, LPERR06G04130, LPERR06G04980, LPERR11G15810, LPERR03G34350, LPERR12G01590, LPERR06G05720, LPERR10G04050, LPERR03G17670, LPERR12G13340, LPERR02G26250, LPERR03G26660, LPERR03G15390, LPERR03G27620, LPERR02G18370, LPERR04G04090, LPERR07G05450, LPERR11G13450, LPERR11G07320, LPERR09G01360, LPERR03G17950, LPERR01G10660, LPERR12G13060,
LPERR05G19640, LPERR02G29770, LPERR10G08910, LPERR07G19220, LPERR04G23180, LPERR01G18670, LPERR02G31530, LPERR08G20240, LPERR09G12430, LPERR07G12250, LPERR06G00470, LPERR05G05850, LPERR12G04380, LPERR02G09210, LPERR06G11060, LPERR08G14400, LPERR08G01180, LPERR02G15280, LPERR08G15360, LPERR05G17010, LPERR06G22460, LPERR06G08320, LPERR01G39650, LPERR08G13210, LPERR03G04070,
LPERR05G04700, LPERR02G19870, LPERR01G25740, LPERR02G19020, LPERR12G14350, LPERR01G25280, LPERR06G19890, LPERR10G00990, LPERR11G01840, LPERR08G03680, LPERR12G13320, LPERR04G10200, LPERR05G10920, LPERR06G05660, LPERR12G04250, LPERR09G07100, LPERR10G01510, LPERR05G10380, LPERR12G14780, LPERR03G29570, LPERR07G15220, LPERR08G01880, LPERR06G08070, LPERR03G33950, LPERR12G03550,
LPERR05G15640, LPERR11G00150, LPERR03G26270, LPERR03G07080, LPERR12G00400, LPERR02G29030, LPERR06G21800, LPERR11G14320, LPERR01G28440, LPERR05G23910, LPERR04G18820, LPERR03G23390, LPERR07G21860, LPERR02G00510, LPERR11G14700, LPERR03G06370, LPERR02G10920, LPERR12G10620, LPERR03G24890, LPERR02G21710, LPERR06G01090, LPERR03G33560, LPERR10G03810, LPERR03G22100, LPERR08G19510,
LPERR03G18180, LPERR04G24770, LPERR02G08320, LPERR03G22950, LPERR08G12710, LPERR01G17940, LPERR08G14480, LPERR10G13660, LPERR07G03850, LPERR07G18560, LPERR07G16650, LPERR01G33730, LPERR02G31040, EPlLPEG00000001043, LPERR02G14510, LPERR01G12540, LPERR12G14400, LPERR01G18530, LPERR11G01070, LPERR03G11830, LPERR10G10000, LPERR01G06380, LPERR11G07500, LPERR05G16990, LPERR05G21410,
LPERR06G03380, LPERR01G13530, LPERR05G18990, LPERR04G02250, LPERR09G11630, LPERR05G23580, LPERR06G05290, LPERR09G08630, LPERR02G22340, LPERR07G17750, LPERR08G17020, LPERR06G21770, LPERR01G35600, LPERR06G19690, LPERR06G08190, LPERR07G04540, LPERR04G21350, LPERR03G23950, LPERR02G23670, LPERR02G29110, LPERR03G23470, LPERR08G05930, LPERR03G16790, LPERR05G18020, LPERR07G15250,
LPERR08G02480, LPERR05G22340, LPERR03G15000, LPERR01G09870, LPERR03G20420, LPERR09G08400, LPERR07G13010, LPERR11G19300, LPERR07G10370, LPERR04G20560, LPERR02G17760, LPERR09G14570, LPERR10G08010, LPERR11G12860, LPERR02G08890, LPERR03G30230, LPERR01G23380, LPERR08G20180, LPERR07G22770, LPERR08G04460, LPERR11G08280, LPERR03G31020, LPERR08G09770, LPERR02G24410, LPERR01G16480,
LPERR01G00430, LPERR09G11710, LPERR07G10500, LPERR02G05510, LPERR07G12000, LPERR06G19370, LPERR06G04120, LPERR08G10210, LPERR06G12070, LPERR05G22460, LPERR03G28820, LPERR05G23160, LPERR01G29630, LPERR06G00070, LPERR04G02700, LPERR04G06850, LPERR03G05200, LPERR03G26360, LPERR03G32170, LPERR11G15820, LPERR01G01790, LPERR02G08970, LPERR01G03600, LPERR10G12850, LPERR02G23820,
LPERR07G07520, LPERR03G14970, LPERR07G12430, LPERR11G15680, LPERR04G09990, LPERR09G02310, LPERR07G23400, LPERR10G12000, LPERR11G09790, LPERR11G12060, LPERR05G19450, LPERR12G16010, LPERR05G02630, LPERR03G03980, LPERR07G24180, LPERR05G19150, LPERR03G32060, LPERR09G03130, LPERR03G32130, LPERR02G01600, LPERR07G17810, LPERR01G00550, LPERR05G05280, LPERR07G23620, LPERR10G06040,
LPERR12G00610, LPERR11G11120, LPERR03G33570, LPERR06G15170, LPERR07G20280, LPERR02G08540, LPERR03G19100, LPERR01G16090, LPERR03G30470, LPERR12G15800, LPERR06G21980, LPERR12G09110, LPERR01G30190, LPERR08G19480, LPERR11G15490, LPERR08G10870, LPERR05G05070, LPERR02G11460, LPERR01G25510, LPERR07G08960, LPERR01G22500, LPERR03G12130, LPERR11G06510, LPERR05G02700, LPERR02G10510,
LPERR11G06740, LPERR03G27430, LPERR05G12320, LPERR08G14050, LPERR02G04170, LPERR02G26270, LPERR07G13180, LPERR08G04560, LPERR09G14560, LPERR01G11730, LPERR11G07110, LPERR07G22070, LPERR04G09230, LPERR08G04650, LPERR12G02320, LPERR03G19260, LPERR11G15360, LPERR11G00930, LPERR06G00690, LPERR01G22690, LPERR03G07570, LPERR02G16920, LPERR08G12240, LPERR09G06240, LPERR08G18400,
LPERR01G12740, LPERR12G02630, LPERR07G15600, LPERR05G23640, LPERR11G04930, LPERR04G05210, LPERR04G00020, LPERR09G08660, LPERR06G22360, LPERR06G20020, LPERR11G02650, LPERR10G00830, LPERR04G16910, LPERR04G24550, LPERR11G13160, LPERR03G00340, LPERR01G30000, LPERR05G11080, LPERR02G03960, LPERR02G24650, LPERR02G27410, LPERR07G00910, LPERR09G07350, LPERR06G22450, LPERR05G04670,
LPERR06G19810, LPERR04G24780, LPERR01G15790, LPERR07G06280, LPERR09G05500, LPERR01G07680, LPERR01G17210, LPERR02G16230, LPERR01G22730, LPERR08G01380, LPERR07G18210, LPERR10G02270, LPERR06G04070, LPERR05G13350, LPERR03G12510, LPERR02G15090, LPERR02G06300, LPERR02G14240, LPERR03G00560, LPERR12G03640, LPERR07G09470, LPERR11G13850, LPERR05G10670, LPERR05G07430, LPERR11G19850,
LPERR07G15680, LPERR03G26470, LPERR01G17980, LPERR12G04790, LPERR02G13050, LPERR03G09610, LPERR03G30990, LPERR06G20270, LPERR12G13350, LPERR09G10030, LPERR02G00250, LPERR09G05860, LPERR01G18110, LPERR05G09330, LPERR10G10930, LPERR01G19710, LPERR04G07020, LPERR03G18590, LPERR02G15060, LPERR12G07090, LPERR11G08630, LPERR06G20410, LPERR11G03390, LPERR04G20610, LPERR10G06940,
LPERR02G24370, LPERR12G06130, LPERR01G33230, LPERR07G07170, LPERR03G27450, LPERR07G14720, LPERR01G07120, LPERR05G14730, LPERR09G04230, LPERR03G17040, LPERR02G29960, LPERR11G13830, LPERR08G04550, LPERR04G24440, LPERR07G19190, LPERR06G22210, LPERR03G18080, LPERR07G04580, LPERR09G14090, LPERR11G05820, LPERR01G19820, LPERR02G06890, LPERR05G02210, LPERR09G11680, LPERR03G33350,
LPERR04G10340, LPERR08G01580, LPERR09G12370, LPERR10G13250, LPERR05G14580, LPERR09G04600, LPERR03G30960, LPERR10G10870, LPERR09G08470, LPERR01G01080, LPERR12G04870, LPERR10G05590, LPERR02G06570, LPERR09G06590, LPERR03G01950, LPERR08G19380, LPERR06G09140, LPERR01G00770, LPERR11G10320, LPERR12G08430, LPERR08G06810, LPERR05G14820, LPERR09G05560, LPERR06G15600, LPERR12G10060,
LPERR08G20090, LPERR12G01020, LPERR07G15340, LPERR02G17490, LPERR12G11000, LPERR08G08340, LPERR03G15540, LPERR01G19160, LPERR07G19340, LPERR03G24760, LPERR08G17670, LPERR01G11340, LPERR09G08460, LPERR01G09810, LPERR05G08830, LPERR09G01510, LPERR11G20360, LPERR01G26970, LPERR06G15630, LPERR09G01810, LPERR08G14340, LPERR03G26750, LPERR04G03140, EPlLPEG00000001612, LPERR01G06440,
LPERR04G22680, LPERR12G04530, LPERR05G17790, LPERR04G07810, LPERR01G24430, LPERR09G00210, LPERR06G18720, LPERR02G09220, LPERR02G09910, LPERR06G23430, LPERR02G31020, LPERR12G01250, LPERR03G00870, LPERR07G21080, LPERR02G31820, LPERR02G14250, LPERR02G24950, LPERR10G11100, LPERR03G33470, LPERR05G05980, LPERR07G20230, LPERR04G15330, LPERR01G17770, LSM5, LPERR01G28880,
LPERR01G22920, LPERR12G04060, LPERR05G22570, LPERR03G22510, LPERR11G15120, LPERR06G21710, LPERR07G09200, LPERR03G28860, LPERR09G09870, LPERR02G14470, LPERR12G03040, LPERR05G16640, LPERR04G06290, LPERR06G21360, LPERR06G18200, LPERR02G08930, LPERR01G30010, LPERR09G11300, LPERR09G11970, LPERR01G30590, LPERR08G18840, LPERR07G03990, LPERR11G20400, LPERR05G06450, LPERR08G11600,
LPERR01G29890, LPERR01G10960, LPERR03G01560, LPERR08G13150, LPERR07G10540, LPERR03G05640, LPERR02G18250, LPERR01G13350, LPERR06G17370, LPERR03G03170, LPERR06G06820, LPERR09G07490, LPERR05G17030, LPERR11G06050, LPERR01G32950, LPERR07G11360, LPERR01G33300, LPERR03G24050, LPERR01G15400, LPERR12G09650, LPERR03G23410, LPERR10G12250, LPERR02G06030, LPERR07G20210, LPERR06G03990,
LPERR05G08960, LPERR07G21730, LPERR11G09950, LPERR04G08040, LPERR08G17450, LPERR04G19900, LPERR02G06830, LPERR10G06390, LPERR07G11390, LPERR08G00320, LPERR06G14390, LPERR05G12970, LPERR03G30240, LPERR05G09860, LPERR11G13580, LPERR07G23740, LPERR02G31800, LPERR01G38440, LPERR07G04290, LPERR04G09380, LPERR07G16570, LPERR08G07680, LPERR11G17330, LPERR01G38380, LPERR02G05180,
LPERR02G10390, LPERR11G13760, LPERR02G28170, LPERR09G05770, LPERR03G31940, LPERR03G13530, EPlLPEG00000001361, LPERR09G02930, LPERR06G13220, LPERR02G29560, LPERR05G10750, LPERR03G12290, LPERR07G01580, LPERR02G19950, LPERR07G03710, LPERR02G10970, LPERR01G02620, LPERR08G11710, LPERR04G12540, LPERR08G11090, LPERR09G15900, LPERR01G10460, LPERR01G19670, LPERR02G24780, LPERR06G08110,
LPERR06G23260, GATB, LPERR06G23610, LPERR01G04310, LPERR03G34690, LPERR02G01570, LPERR06G20160, LPERR01G37520, LPERR02G05440, LPERR06G10520, LPERR07G06590, LPERR12G14160, LPERR08G09080, LPERR03G10580, LPERR03G06340, LPERR11G19630, LPERR01G04110, LPERR06G08540, LPERR06G02930, LPERR10G03140, LPERR03G15730, LPERR04G12030, LPERR03G25610, LPERR08G11730, LPERR07G09900,
LPERR11G03970, LPERR04G09240, LPERR10G07190, LPERR05G08430, LPERR04G05410, LPERR04G10870, LPERR06G13160, LPERR04G05130, LPERR12G03630, LPERR09G07470, LPERR05G19580, LPERR06G00100, LPERR04G08060, LPERR05G00100, LPERR04G20350, LPERR01G15190, LPERR07G06210, LPERR03G06040, LPERR12G00860, LPERR08G17400, LPERR05G21340, LPERR08G10990, LPERR05G16370, LPERR06G22310, LPERR07G13790,
LPERR12G06800, LPERR03G19290, LPERR07G09390, LPERR01G20660, LPERR07G16980, LPERR07G17950, LPERR11G14970, LPERR07G22480, LPERR11G00090, LPERR08G19680, LPERR04G23100, LPERR08G10770, LPERR08G11220, LPERR07G06960, LPERR07G18430, LPERR06G11400, LPERR06G06540, LPERR05G19530, LPERR12G03530, LPERR03G20700, LPERR04G10060, LPERR03G31910, LPERR07G21170, LPERR01G01720, LPERR03G23830,
LPERR03G28810, LPERR10G11000, LPERR01G32310, LPERR04G03460, LPERR11G15280, LPERR05G09780, LPERR08G07110, LPERR01G10200, LPERR02G28050, LPERR03G06130, LPERR12G06380, LPERR01G11960, LPERR04G22720, LPERR01G24890, LPERR05G02220, LPERR03G35530, LPERR01G38770, LPERR03G30430, LPERR06G15280, LPERR07G01290, LPERR02G10210, LPERR05G13390, LPERR01G12140, LPERR11G09260, LPERR06G04000,
LPERR09G08180, LPERR04G17320, LPERR06G03640, LPERR02G25550, LPERR01G39570, LPERR12G12260, LPERR10G13760, LPERR06G16600, LPERR12G11940, LPERR01G01410, LPERR09G06230, LPERR05G19520, LPERR12G15160, LPERR05G05990, LPERR04G11980, LPERR02G03350, LPERR09G15240, LPERR12G11910, LPERR11G09100, LPERR11G14210, LPERR05G21500, LPERR10G07440, LPERR09G08250, LPERR02G26540, LPERR04G24480,
LPERR02G21050, LPERR09G11460, LPERR11G03350, LPERR02G03500, LPERR01G05890, LPERR12G06760, LPERR11G01100, LPERR06G19590, LPERR07G16690, LPERR09G09090, EPlLPEG00000000232, LPERR03G20870, LPERR09G14130, LPERR08G08330, LPERR01G35030, LPERR02G02920, LPERR07G06190, LPERR02G24350, LPERR06G22440, LPERR03G27310, LPERR12G16080, LPERR10G09290, LPERR11G17340, LPERR01G02060, LPERR05G19070,
LPERR04G16810, LPERR11G02530, LPERR01G12120, LPERR03G25750, LPERR05G13620, LPERR03G26490, LPERR01G36870, LPERR02G03700, LPERR12G02600, LPERR02G18430, LPERR04G15090, LPERR02G13830, LPERR07G08210, LPERR01G10350, LPERR03G22690, LPERR03G03380, LPERR02G12280, LPERR05G08810, LPERR01G18760, LPERR10G14240, LPERR06G00610, LPERR04G20240, LPERR03G04190, LPERR03G14860, LPERR01G09170,
LPERR05G20960, LPERR08G13260, LPERR04G12990, LPERR04G04420, LPERR11G01710, LPERR07G11490, LPERR05G18870, LPERR05G08470, LPERR02G29350, LPERR01G18820, LPERR10G11360, LPERR12G03780, LPERR03G34270, LPERR10G03770, LPERR06G23830, LPERR05G09080, LPERR06G15940, LPERR03G32620, LPERR01G07180, LPERR04G10270, LPERR02G06070, LPERR08G09600, LPERR08G12620, LPERR01G11020, LPERR02G05360,
LPERR11G11830, LPERR08G12590, EPlLPEG00000001536, LPERR01G15910, LPERR03G26320, LPERR01G07790, LPERR04G02180, LPERR01G34660, LPERR03G33090, LPERR12G15650, LPERR03G15830, LPERR11G04440, LPERR08G20670, LPERR01G27270, LPERR12G17060, LPERR09G14830, LPERR09G02350, LPERR08G00610, LPERR11G08570, LPERR05G18290, LPERR03G34740, LPERR06G09190, LPERR09G08680, LPERR11G17240, LPERR10G15470,
LPERR01G34130, LPERR04G19240, LPERR02G14800, LPERR01G07260, LPERR12G06520, LPERR02G15500, LPERR10G03270, LPERR02G18410, LPERR03G11770, LPERR01G16840, LPERR03G20530, LPERR11G15980, LPERR07G16390, LPERR01G36760, LPERR01G26000, LPERR02G17830, LPERR06G18220, LPERR05G09580, LPERR03G30160, LPERR01G10070, LPERR05G10430, LPERR12G17010, LPERR07G05980, LPERR10G00970, LPERR03G16210,
LPERR04G14570, LPERR01G26280, LPERR07G21130, LPERR08G20540, LPERR02G19260, LPERR05G07140, LPERR06G19960, LPERR05G10340, LPERR01G05410, LPERR02G19160, LPERR07G03860, LPERR07G17790, LPERR03G06440, LPERR06G04020, LPERR05G04820, LPERR02G28300, LPERR03G24340, LPERR04G15890, LPERR06G21950, EPlLPEG00000001181, LPERR01G15950, LPERR02G22960, LPERR10G10590, LPERR08G12160, LPERR07G13200,
LPERR02G07350, LPERR11G00960, LPERR04G11870, LPERR10G08790, LPERR08G19580, LPERR01G12320, LPERR03G16620, LPERR03G08690, LPERR02G09600, LPERR02G00820, LPERR06G22990, LPERR08G01430, LPERR12G08850, LPERR04G13100, LPERR12G09700, LPERR06G05280, LPERR10G14130, LPERR03G12690, LPERR05G15540, LPERR08G11230, LPERR08G12040, LPERR08G00310, LPERR01G16810, LPERR02G06630, LPERR07G09330,
LPERR03G22790, LPERR09G11420, LPERR01G35460, LPERR06G18420, LPERR08G04690, LPERR02G15200, LPERR03G05190, LPERR03G13020, LPERR09G06820, LPERR03G34580, LPERR04G09080, LPERR07G17600, LPERR04G10180, LPERR04G12100, LPERR05G17400, LPERR08G01700, LPERR03G21200, LPERR07G16110, LPERR01G38480, LPERR11G13700, LPERR02G23550, LPERR09G07420, LPERR01G14840, LPERR04G07850, LPERR04G00070,
LPERR03G30450, EPlLPEG00000001681, LPERR10G11380, LPERR06G02240, LPERR02G11050, LPERR12G09730, LPERR07G06390, LPERR06G14930, LPERR08G06490, LPERR01G15040, LPERR08G11900, LPERR04G06710, LPERR08G04680, LPERR01G27190, LPERR03G32000, LPERR02G16180, LPERR03G04370, LPERR08G04000, LPERR04G00380, LPERR10G06280, LPERR12G15110, LPERR05G19840, LPERR03G07090, LPERR01G18200, LPERR07G18330,
LPERR01G18390, LPERR06G20790, LPERR01G22620, LPERR12G06100, LPERR02G07700, LPERR11G12370, LPERR11G06060, LPERR03G18600, LPERR01G05880, LPERR01G24300, LPERR01G39150, LPERR03G24570, LPERR10G08070, LPERR03G18210, LPERR05G21880, EPlLPEG00000001445, LPERR03G31440, LPERR01G24700, LPERR11G00770, LPERR05G01460, LPERR05G18010, LPERR11G10910, LPERR01G36570, LPERR12G15290, LPERR11G07100,
LPERR06G09810, LPERR01G15330, LPERR01G28570, LPERR01G22130, LPERR02G14820, LPERR03G02760, LPERR09G15560, LPERR01G11080, LPERR09G03990, EPlLPEG00000000579, LPERR09G07290, LPERR08G15970, LPERR01G12110, LPERR02G26370, LPERR07G09170, LPERR01G09560, LPERR03G26460, LPERR08G18620, LPERR06G17700, LPERR08G16700, LPERR12G15480, LPERR05G21980, LPERR04G14240, LPERR04G25100, LPERR04G23990,
LPERR08G11580, LPERR04G12550, LPERR02G31930, LPERR01G19250, LPERR09G10910, LPERR04G13450, LPERR02G18740, LPERR02G10870, LPERR08G18160, LPERR08G03710, EPlLPEG00000001280, LPERR07G01380, LPERR11G11650, LPERR07G20010, LPERR01G34960, LPERR04G10840, LPERR03G11740, LPERR02G24600, LPERR03G03710, LPERR04G24100, LPERR04G17510, LPERR12G14870, LPERR03G05720, LPERR02G05540, LPERR02G04380,
LPERR03G30320, LPERR03G23500, LPERR07G20440, LPERR02G19530, LPERR02G16120, LPERR11G16680, LPERR12G15310, LPERR12G09260, LPERR08G01170, LPERR01G39980, LPERR03G19130, LPERR12G07950, LPERR04G07520, LPERR11G00460, EPlLPEG00000000665, LPERR07G10260, LPERR02G25440, LPERR03G20400, LPERR01G37540, LPERR06G20250, LPERR11G03990, LPERR08G08370, LPERR04G09580, LPERR03G13490, LPERR07G19490,
LPERR03G06180, LPERR03G29200, LPERR11G03430, LPERR01G17710, LPERR12G16940, LPERR06G15610, LPERR03G13080, LPERR01G09020, LPERR02G12800, LPERR05G00040, LPERR04G20290, LPERR07G17390, EPlLPEG00000001474, LPERR02G06280, LPERR09G16210, LPERR05G08590, LPERR03G17830, LPERR10G12280, LPERR07G12080, LPERR10G02280, LPERR01G01590, LPERR08G01710, LPERR10G00610, LPERR08G18650, LPERR06G16360,
LPERR12G06750, LPERR05G03950, LPERR06G06620, LPERR01G00410, LPERR05G02790, LPERR01G27500, LPERR10G10010, LPERR03G24920, LPERR02G08210, LPERR02G27580, LPERR04G19020, LPERR03G30200, LPERR01G15710, LPERR10G10880, LPERR07G16510, LPERR08G03860, LPERR06G19030, LPERR10G11830, LPERR05G10760, LPERR04G22170, LPERR01G07870, LPERR01G23430, LPERR08G06240, LPERR02G19810, LPERR12G05370,
LPERR08G03950, LPERR01G08660, LPERR07G05360, LPERR01G22400, LPERR10G14610, LPERR09G09640, LPERR12G06720, LPERR09G02500, LPERR07G11210, LPERR08G01670, LPERR04G06610, LPERR01G05800, LPERR03G25680, LPERR03G02000, LPERR08G10950, LPERR02G16910, LPERR12G02500, LPERR10G07130, LPERR03G05250, LPERR07G08830, LPERR03G24560, LPERR11G11670, LPERR01G04300, LPERR08G14370, LPERR06G21900,
LPERR04G24850, LPERR02G15330, LPERR12G08950, LPERR02G31540, LPERR03G33740, EPlLPEG00000001080, LPERR01G13570, LPERR01G25780, LPERR08G08820, LPERR01G35220, LPERR04G21480, LPERR08G09430, LPERR03G02710, LPERR10G14680, LPERR01G19510, LPERR05G21580, LPERR09G09340, LPERR03G34430, LPERR11G06980, LPERR01G33320, LPERR04G25700, LPERR12G00880, LPERR05G06090, LPERR08G05070, LPERR07G10890,
LPERR05G12510, LPERR10G09840, LPERR01G07830, LPERR02G31280, LPERR12G13490, LPERR01G05620, LPERR08G05310, LPERR01G22260, LPERR10G00790, LPERR03G08680, LPERR07G23280, LPERR11G17700, LPERR12G04030, LPERR07G00830, LPERR12G15060, LPERR10G15000, LPERR06G18070, LPERR05G14130, LPERR03G22210, LPERR06G10150, LPERR02G31370, LPERR09G08940, LPERR11G04330, LPERR10G08960, LPERR02G15660,
LPERR07G21870, LPERR05G16980, LPERR04G18450, LPERR11G08340, LPERR09G09410, LPERR01G36970, LPERR01G05250, LPERR09G13150, LPERR03G09980, LPERR06G05960, LPERR01G02370, LPERR01G34860, LPERR04G24970, EPlLPEG00000001048, LPERR04G02590, LPERR03G03480, LPERR03G07170, LPERR10G10860, LPERR02G18730, LPERR11G04490, LPERR04G23790, LPERR03G30760, LPERR03G07160, LPERR07G21590, LPERR02G10000,
LPERR09G16240, LPERR07G06380, LPERR08G05880, LPERR11G09840, LPERR04G24080, LPERR07G05180, LPERR07G10290, LPERR03G17980, LPERR03G12020, LPERR05G17970, LPERR05G03780, LPERR01G21950, LPERR06G18360, LPERR03G01730, LPERR05G22450, LPERR06G23780, LPERR07G18280, LPERR05G01290, LPERR06G19380, LPERR06G02870, LPERR05G01940, LPERR06G02180, LPERR12G04460, LPERR10G07520, LPERR08G08800,
LPERR09G04120, LPERR02G02060, LPERR05G04880, LPERR04G05020, LPERR03G35470, LPERR05G20940, LPERR03G08560, EPlLPEG00000000535, LPERR02G29490, LPERR05G10200, LPERR01G28060, LPERR12G11070, LPERR07G16030, LPERR10G10760, LPERR05G03140, LPERR11G05210, LPERR04G10300, LPERR02G03450, LPERR02G21380, LPERR01G16540, LPERR10G05180, LPERR04G10740, LPERR08G07810, LPERR09G10840, LPERR08G09420,
LPERR03G08320, LPERR04G03710, LPERR05G14480, LPERR04G06510, LPERR03G12210, LPERR01G39140, LPERR08G11010, LPERR06G03360, LPERR06G13840, LPERR03G01290, LPERR05G05410, LPERR04G10780, LPERR02G31720, LPERR03G31500, LPERR12G04770, LPERR07G10440, LPERR02G13950, LPERR11G19010, LPERR01G30510, LPERR03G15570, LPERR09G13720, LPERR06G06940, LPERR01G01740, LPERR10G04690, LPERR11G20390,
LPERR10G08880, LPERR08G01950, LPERR07G17770, LPERR07G13830, LPERR05G13030, LPERR12G16480, LPERR04G00800, LPERR05G18260, LPERR10G12300, LPERR03G24490, LPERR10G14550, LPERR11G02290, LPERR07G09580, LPERR05G19420, LPERR01G20220, LPERR06G09550, LPERR06G22700, LPERR04G13770, LPERR09G05410, LPERR01G08620, LPERR07G07350, LPERR01G10630, LPERR02G12750, LPERR06G18480, LPERR06G03350,
LPERR07G12720, EPlLPEG00000001249, LPERR01G30250, LPERR07G09610, LPERR03G03470, LPERR01G05050, LPERR05G17520, LPERR08G17890, LPERR06G17580, LPERR04G06220, LPERR11G02880, LPERR03G02470, LPERR07G09640, LPERR11G14860, LPERR02G00500, LPERR08G02350, LPERR08G12110, LPERR08G02330, LPERR09G04380, LPERR04G14580, LPERR12G05280, LPERR03G15670, LPERR06G19410, LPERR11G17150, LPERR03G21330,
LPERR08G05920, LPERR06G10020, LPERR06G02490, LPERR07G20020, LPERR08G03280, LPERR07G10980, LPERR09G08880, LPERR09G03960, LPERR10G14030, LPERR04G07580, LPERR08G12820, LPERR03G06720, LPERR07G06480, LPERR02G19480, LPERR11G11140, LPERR02G10140, LPERR07G06850, LPERR11G14000, LPERR05G20650, LPERR01G15420, LPERR07G11810, LPERR03G23660, LPERR06G07520, LPERR06G20740, LPERR03G04620,
EPlLPEG00000000651, LPERR11G06890, LPERR06G09720, LPERR08G03720, LPERR03G11450, LPERR04G17180, LPERR10G14070, LPERR09G05910, LPERR01G28940, LPERR08G17010, LPERR02G10910, LPERR08G19890, LPERR02G09150, LPERR05G16140, LPERR08G13860, LPERR11G13150, LPERR08G18350, LPERR09G10330, LPERR04G22930, LPERR02G13470, LPERR03G34050, LPERR11G09240, LPERR06G10630, LPERR01G30150, LPERR02G22200,
LPERR11G05710, LPERR04G03860, LPERR02G04480, LPERR10G07650, LPERR02G04330, LPERR05G03270, LPERR10G05960, LPERR12G12060, LPERR11G03790, LPERR03G19230, LPERR03G16860, EPlLPEG00000000658, LPERR03G31990, LPERR06G08370, LPERR03G16890, LPERR09G07820, LPERR01G02540, LPERR07G05960, LPERR05G23670, LPERR05G23620, EPlLPEG00000001020, LPERR12G00130, LPERR11G16870, LPERR02G21000, LPERR05G11770,
LPERR06G01190, LPERR11G20420, LPERR03G18320, LPERR10G12530, LPERR08G13710, LPERR10G11250, LPERR09G11480, LPERR12G05400, LPERR05G09100, LPERR11G00900, LPERR11G16920
